A KEGG organism pathway
Organism: Prodigiosinella aquatilis (Prokaryotes > Bacteria > Enterobacteria > Prodigiosinella)
The steps and any description are KEGG's general ones. This genome's genes are matched to them by orthology.

Reaction sequence 1
1. UDP-glucose => UDP-glucuronate. UDP-glucose + H2O + 2 NAD+ <=> UDP-glucuronate + 2 NADH + 2 H+ (R00286, EC 1.1.1.22). Catalysed by UDPglucose 6-dehydrogenase: PCO85_07570.
2. UDP-glucuronate => UDP-L-Ara4O. UDP-glucuronate + NAD+ <=> UDP-L-Ara4O + CO2 + NADH + H+ (R07658, EC 1.1.1.305). Catalysed by UDP-4-amino-4-deoxy-L-arabinose formyltransferase / UDP-glucuronic acid dehydrogenase (UDP-4-keto-hexauronic acid decarboxylating): arnA (PCO85_22645).
3. UDP-L-Ara4O => UDP-L-Ara4N. UDP-L-Ara4O + L-Glutamate <=> UDP-L-Ara4N + 2-Oxoglutarate (R07659, EC 2.6.1.87). Catalysed by UDP-4-amino-4-deoxy-L-arabinose-oxoglutarate aminotransferase: arnB (PCO85_22655).
4. UDP-L-Ara4N => UDP-L-Ara4FN. 10-Formyltetrahydrofolate + UDP-L-Ara4N <=> Tetrahydrofolate + UDP-L-Ara4FN (R07660, EC 2.1.2.13). Catalysed by UDP-4-amino-4-deoxy-L-arabinose formyltransferase / UDP-glucuronic acid dehydrogenase (UDP-4-keto-hexauronic acid decarboxylating): arnA.
5. UDP-L-Ara4FN => Undecaprenyl phosphate alpha-L-Ara4FN. UDP-L-Ara4FN + di-trans,poly-cis-Undecaprenyl phosphate <=> Undecaprenyl phosphate alpha-L-Ara4FN + UDP (R07661, EC 2.4.2.53). Catalysed by undecaprenyl-phosphate 4-deoxy-4-formamido-L-arabinose transferase: arnC (PCO85_22650).
6. Undecaprenyl phosphate alpha-L-Ara4FN => Undecaprenyl phosphate alpha-L-Ara4N. Undecaprenyl phosphate alpha-L-Ara4FN + H2O <=> Undecaprenyl phosphate alpha-L-Ara4N + Formate (R07662, EC 3.5.1.-). Catalysed by undecaprenyl phosphate-alpha-L-ara4FN deformylase: arnD (PCO85_22640).

Reaction sequence 2
1. Sedoheptulose 7-phosphate <=> D-glycero-beta-D-manno-Heptose 7-phosphate (R05645, EC 5.3.1.28). Catalysed by D-sedoheptulose 7-phosphate isomerase: lpcA (PCO85_17865).
2. D-glycero-beta-D-manno-Heptose 7-phosphate => D-glycero-beta-D-manno-Heptose 1,7-bisphosphate. ATP + D-glycero-beta-D-manno-Heptose 7-phosphate <=> ADP + D-glycero-beta-D-manno-Heptose 1,7-bisphosphate (R05646, EC 2.7.1.167). Catalysed by D-beta-D-heptose 7-phosphate kinase / D-beta-D-heptose 1-phosphate adenosyltransferase: hldE (PCO85_18315).
3. D-glycero-beta-D-manno-Heptose 1,7-bisphosphate => D-glycero-beta-D-manno-Heptose 1-phosphate. D-glycero-beta-D-manno-Heptose 1,7-bisphosphate + H2O <=> D-glycero-beta-D-manno-Heptose 1-phosphate + Orthophosphate (R05647, EC 3.1.3.82). Catalysed by D-glycero-D-manno-heptose 1,7-bisphosphate phosphatase: gmhB (PCO85_18075).
4. D-glycero-beta-D-manno-Heptose 1-phosphate => ADP-D-glycero-beta-D-manno-heptose. ATP + D-glycero-beta-D-manno-Heptose 1-phosphate <=> Diphosphate + ADP-D-glycero-beta-D-manno-heptose (R05644, EC 2.7.7.70). Catalysed by D-beta-D-heptose 7-phosphate kinase / D-beta-D-heptose 1-phosphate adenosyltransferase: hldE.
5. ADP-D-glycero-beta-D-manno-heptose <=> ADP-L-glycero-beta-D-manno-heptose (R05176, EC 5.1.3.20). Catalysed by ADP-L-glycero-D-manno-heptose 6-epimerase: rfaD (PCO85_00425).

Reaction sequence 3
1. D-Ribulose 5-phosphate <=> D-Arabinose 5-phosphate. D-Arabinose 5-phosphate <=> D-Ribulose 5-phosphate (R01530, EC 5.3.1.13). Catalysed by arabinose-5-phosphate isomerase: kdsD (PCO85_01955).
2. D-Arabinose 5-phosphate => 3-Deoxy-D-manno-octulosonate 8-phosphate. 3-Deoxy-D-manno-octulosonate 8-phosphate + Orthophosphate <=> Phosphoenolpyruvate + D-Arabinose 5-phosphate + H2O (R03254, EC 2.5.1.55). Catalysed by 2-dehydro-3-deoxyphosphooctonate aldolase (KDO 8-P synthase): kdsA (PCO85_11240).
3. 3-Deoxy-D-manno-octulosonate 8-phosphate => 3-Deoxy-D-manno-octulosonate. 3-Deoxy-D-manno-octulosonate 8-phosphate + H2O <=> 3-Deoxy-D-manno-octulosonate + Orthophosphate (R03350, EC 3.1.3.45). Catalysed by 3-deoxy-D-manno-octulosonate 8-phosphate phosphatase (KDO 8-P phosphatase): kdsC (PCO85_01950).
4. 3-Deoxy-D-manno-octulosonate => CMP-3-deoxy-D-manno-octulosonate. CTP + 3-Deoxy-D-manno-octulosonate <=> Diphosphate + CMP-3-deoxy-D-manno-octulosonate (R03351, EC 2.7.7.38). Catalysed by 3-deoxy-manno-octulosonate cytidylyltransferase (CMP-KDO synthetase): kdsB (PCO85_09440).

Reaction sequence 4
1. D-Glucose 1-phosphate => dTDP-glucose. dTTP + D-Glucose 1-phosphate <=> Diphosphate + dTDP-glucose (R02328, EC 2.7.7.24). Catalysed by glucose-1-phosphate thymidylyltransferase: rfbA (PCO85_03815).
2. dTDP-glucose => dTDP-4-oxo-6-deoxy-D-glucose. dTDP-glucose <=> dTDP-4-oxo-6-deoxy-D-glucose + H2O (R06513, EC 4.2.1.46). Catalysed by dTDP-glucose 4,6-dehydratase: rfbB (PCO85_03810).
3. dTDP-4-oxo-6-deoxy-D-glucose <=> dTDP-4-dehydro-beta-L-rhamnose (R06514, EC 5.1.3.13). Catalysed by dTDP-4-dehydrorhamnose 3,5-epimerase: rfbC (PCO85_03825).
4. dTDP-4-dehydro-beta-L-rhamnose => dTDP-L-rhamnose. dTDP-L-rhamnose + NADP+ <=> dTDP-4-dehydro-beta-L-rhamnose + NADPH + H+ (R02777, EC 1.1.1.133). Catalysed by dTDP-4-dehydrorhamnose reductase: rfbD (PCO85_03820).

Reaction sequence 5
1. D-Glucose 1-phosphate => dTDP-glucose. Reaction R02328 (rfbA), as in step 1 of reaction sequence 4.
2. dTDP-glucose => dTDP-4-oxo-6-deoxy-D-glucose. Reaction R06513 (rfbB), as in step 2 of reaction sequence 4.
3. dTDP-4-oxo-6-deoxy-D-glucose => dTDP-4-amino-4,6-dideoxy-D-galactose. dTDP-4-amino-4,6-dideoxy-D-galactose + 2-Oxoglutarate <=> dTDP-4-oxo-6-deoxy-D-glucose + L-Glutamate (R04438, EC 2.6.1.59). Catalysed by dTDP-4-amino-4,6-dideoxygalactose transaminase: rffA (PCO85_21630).
4. dTDP-4-amino-4,6-dideoxy-D-galactose => dTDP-4-acetamido-4,6-dideoxy-alpha-D-galactose. Acetyl-CoA + dTDP-4-amino-4,6-dideoxy-D-galactose <=> CoA + dTDP-4-acetamido-4,6-dideoxy-alpha-D-galactose (R10142, EC 2.3.1.210). Catalysed by dTDP-4-amino-4,6-dideoxy-D-galactose acyltransferase: rffC (PCO85_21635).

Reaction sequence 6
1. GDP-mannose => GDP-4-dehydro-6-deoxy-D-mannose. GDP-mannose <=> GDP-4-dehydro-6-deoxy-D-mannose + H2O (R00888, EC 4.2.1.47). Catalysed by GDPmannose 4,6-dehydratase: gmd (PCO85_03915), gmd (PCO85_15550).
2. GDP-4-dehydro-6-deoxy-D-mannose => GDP-6-deoxy-D-talose. GDP-6-deoxy-D-talose + NAD+ <=> GDP-4-dehydro-6-deoxy-D-mannose + NADH + H+ (R03396, EC 1.1.1.135). Catalysed by GDP-6-deoxy-D-talose 4-dehydrogenase: PCO85_03920. Alternatively: GDP-6-deoxy-D-talose + NADP+ <=> GDP-4-dehydro-6-deoxy-D-mannose + NADPH + H+ (R03398, EC 1.1.1.135). Catalysed by GDP-6-deoxy-D-talose 4-dehydrogenase: PCO85_03920.

Reaction sequence 7
1. UDP-N-acetyl-alpha-D-glucosamine <=> UDP-N-acetyl-D-mannosamine (R00420, EC 5.1.3.14). Catalysed by UDP-N-acetylglucosamine 2-epimerase (non-hydrolysing): wecB (PCO85_21645).
2. UDP-N-acetyl-D-mannosamine => UDP-N-acetyl-D-mannosaminouronate. UDP-N-acetyl-D-mannosamine + 2 NAD+ + H2O <=> UDP-N-acetyl-D-mannosaminouronate + 2 NADH + 2 H+ (R03317, EC 1.1.1.336). Catalysed by UDP-N-acetyl-D-mannosaminuronic acid dehydrogenase: wecC (PCO85_21640).

Reaction sequence 8 (genes listed for only part of it)
1. Sedoheptulose 7-phosphate <=> D-glycero-alpha-D-manno-Heptose 7-phosphate (R09769, EC 5.3.1.28). Catalysed by D-sedoheptulose 7-phosphate isomerase: lpcA.
2. D-glycero-alpha-D-manno-Heptose 7-phosphate => D-glycero-alpha-D-manno-Heptose 1,7-bisphosphate. Reaction R09770. No gene is listed for this step.
3. D-glycero-alpha-D-manno-Heptose 1,7-bisphosphate => D-glycero-alpha-D-manno-Heptose 1-phosphate. D-glycero-alpha-D-manno-Heptose 1,7-bisphosphate + H2O <=> D-glycero-alpha-D-manno-Heptose 1-phosphate + Orthophosphate (R09771, EC 3.1.3.83). Catalysed by D-glycero-D-manno-heptose 1,7-bisphosphate phosphatase: gmhB.
4. D-glycero-alpha-D-manno-Heptose 1-phosphate => GDP-D-glycero-alpha-D-manno-heptose. Reaction R09772. No gene is listed for this step.

Further reactions
- GDP-4-dehydro-6-deoxy-D-mannose => GDP-L-fucose. GDP-L-fucose + NADP+ <=> GDP-4-dehydro-6-deoxy-D-mannose + NADPH + H+ (R05692, EC 1.1.1.271). Catalysed by GDP-L-fucose synthase: PCO85_15545.
- D-Mannose 1-phosphate <=> GDP-mannose. GTP + D-Mannose 1-phosphate <=> Diphosphate + GDP-mannose (R00885, EC 2.7.7.13). Catalysed by mannose-1-phosphate guanylyltransferase: PCO85_15535; mannose-1-phosphate guanylyltransferase / mannose-6-phosphate isomerase: PCO85_03830.
- D-Glucose 1-phosphate <=> UDP-glucose. UTP + D-Glucose 1-phosphate <=> Diphosphate + UDP-glucose (R00289, EC 2.7.7.9). Catalysed by UTP--glucose-1-phosphate uridylyltransferase: PCO85_07575, galU (PCO85_10660).
- N-Acetyl-alpha-D-glucosamine 1-phosphate => UDP-N-acetyl-alpha-D-glucosamine. UTP + N-Acetyl-alpha-D-glucosamine 1-phosphate <=> Diphosphate + UDP-N-acetyl-alpha-D-glucosamine (R00416, EC 2.7.7.23). Catalysed by bifunctional UDP-N-acetylglucosamine pyrophosphorylase / glucosamine-1-phosphate N-acetyltransferase: glmU (PCO85_22810).

Name of this pathway: O-Antigen nucleotide sugar biosynthesis - Prodigiosinella aquatilis
KEGG pathway prod00541
Class: Metabolism > Glycan biosynthesis and metabolism

Modules complete in this genome
- CMP-KDO biosynthesis, ribulose-5P => CMP-KDO (M00063)
- ADP-LDmanHep biosynthesis, sedoheptulose-7P => ADP-LDmanHep (M00064)
- Und-P-alpha-L-Ara4N biosynthesis, UDP-Glc => UDP-L-Ara4FN => Und-P-alpha-L-Ara4N (M00761)
- dTDP-L-Rha biosynthesis, Glc-1P => dTDP-L-Rha (M00793)
- GDP-L-Fuc biosynthesis, GDP-Man => GDP-L-Fuc (M01016)
- UDP-ManNAcA biosynthesis, UDP-GlcNAc => UDP-ManNAcA (M01014)
- dTDP-D-Fuc4NAc biosynthesis, Glc-1P => dTDP-D-Fuc4NAc (M01025)
- GDP-6-deoxy-Tal biosynthesis, GDP-Man => GDP-6-deoxy-Tal (M01019)
